# Arginine and proline metabolism - Rhodamnia argentea (silver malletwood)
KEGG pathway rarg00330
Organism: Rhodamnia argentea (silver malletwood) (Eukaryotes > Plants > Eudicots > Myrtle family)
Derived from the reference map by orthology, which does not show that the pathway is active here.
Class: Metabolism > Amino acid metabolism

Proline metabolism (module M00972, complete in this genome):
Step 1: L-Ornithine <=> L-Glutamate 5-semialdehyde. L-Ornithine + 2-Oxoglutarate <=> L-Glutamate 5-semialdehyde + L-Glutamate (R00667, EC 2.6.1.13). Catalysed by ornithine--oxo-acid transaminase: 115728819.
Step 2: L-Glutamate 5-semialdehyde <=> (S)-1-Pyrroline-5-carboxylate. L-Glutamate 5-semialdehyde <=> (S)-1-Pyrroline-5-carboxylate + H2O (R03314). Non-enzymatic.
Step 3: (S)-1-Pyrroline-5-carboxylate <=> L-Proline. L-Proline + NAD+ <=> (S)-1-Pyrroline-5-carboxylate + NADH + H+ (R01248, EC 1.5.1.2). Catalysed by pyrroline-5-carboxylate reductase: 115737667. Alternatively: L-Proline + NADP+ <=> (S)-1-Pyrroline-5-carboxylate + NADPH + H+ (R01251, EC 1.5.1.2). Catalysed by pyrroline-5-carboxylate reductase: 115737667.
Step 4: L-Proline => (S)-1-Pyrroline-5-carboxylate. L-Proline + Quinone <=> (S)-1-Pyrroline-5-carboxylate + Hydroquinone (R01253, EC 1.5.5.2). Catalysed by proline dehydrogenase: 115755361.

Proline biosynthesis, glutamate => proline (module M00015, complete in this genome):
Step 1: L-Glutamate => L-Glutamyl 5-phosphate. ATP + L-Glutamate <=> ADP + L-Glutamyl 5-phosphate (R00239, EC 2.7.2.11). Catalysed by delta-1-pyrroline-5-carboxylate synthetase: 115743674.
Step 2: L-Glutamyl 5-phosphate => L-Glutamate 5-semialdehyde. L-Glutamate 5-semialdehyde + Orthophosphate + NADP+ <=> L-Glutamyl 5-phosphate + NADPH + H+ (R03313, EC 1.2.1.41). Catalysed by delta-1-pyrroline-5-carboxylate synthetase: 115743674.
Step 3: L-Glutamate 5-semialdehyde <=> (S)-1-Pyrroline-5-carboxylate. L-Glutamate 5-semialdehyde <=> (S)-1-Pyrroline-5-carboxylate + H2O (R03314). Non-enzymatic.
Step 4: (S)-1-Pyrroline-5-carboxylate <=> L-Proline. Reaction R01251 (115737667), as in step 3 of module M00972.

Polyamine biosynthesis, arginine => agmatine => putrescine => spermidine (module M00133, partly present):
Step 1: L-Arginine => Agmatine. L-Arginine <=> Agmatine + CO2 (R00566, EC 4.1.1.19). Catalysed by arginine decarboxylase: 115741972.
Step 2: Agmatine => Putrescine. Reaction R01157. No gene is listed for this step.
Step 3: New starting compound: S-Adenosyl-L-methionine => S-Adenosylmethioninamine. S-Adenosyl-L-methionine + H+ <=> S-Adenosylmethioninamine + CO2 (R00178, EC 4.1.1.50). Catalysed by S-adenosylmethionine decarboxylase: 115727393, 115728718, 115744489, 115748478, 115755358, 125313723.
Step 4: S-Adenosylmethioninamine + Putrescine => Spermidine. S-Adenosylmethioninamine + Putrescine <=> 5'-Methylthioadenosine + Spermidine (R01920, EC 2.5.1.16). Catalysed by spermidine synthase: 115731214, 115740943, 115741604, 115742312.

Further reactions:
- N4-Acetylaminobutanal => 4-Acetamidobutanoate. N4-Acetylaminobutanal + NAD+ + H2O <=> 4-Acetamidobutanoate + NADH + H+ (R05050, EC 1.2.1.3). Catalysed by aldehyde dehydrogenase (NAD+): 115727074, 115729578, 115734465, 115734998, 115735301, 115736036, 115736493, 115741400, 115757508; aldehyde dehydrogenase family 7 member A1: 115747092.
- L-Glutamate 5-semialdehyde => L-Glutamate. L-Glutamate 5-semialdehyde + NADP+ + H2O <=> L-Glutamate + NADPH + H+ (R13148, EC 1.2.1.88). Catalysed by 1-pyrroline-5-carboxylate dehydrogenase: 115741430.
- L-Arginine => L-Ornithine. L-Arginine + H2O <=> L-Ornithine + Urea (R00551, EC 3.5.3.1). Catalysed by arginase: 115756385.
- L-Arginine => N(omega)-Hydroxyarginine. L-Arginine + Oxygen + NADPH + H+ <=> N(omega)-Hydroxyarginine + NADP+ + H2O (R00558, EC 1.14.13.39). Catalysed by nitric oxide-associated protein 1, plant: 115742667.
- N(omega)-Hydroxyarginine => Nitric oxide. NADPH + 2 N(omega)-Hydroxyarginine + 2 Oxygen + H+ <=> NADP+ + 2 Nitric oxide + 2 L-Citrulline + 2 H2O (R00111, EC 1.14.13.39). Catalysed by nitric oxide-associated protein 1, plant: 115742667.
- 4-Guanidinobutanamide => 4-Guanidinobutanoate. 4-Guanidinobutanamide + H2O <=> 4-Guanidinobutanoate + Ammonia (R03180, EC 3.5.1.4). Catalysed by amidase: 115731378, 115731379, 115732153, 115742017, 125312785, 125312786, 125312788, 125315439, 125315440, 125315445.
- Agmatine => N-Carbamoylputrescine. Agmatine + H2O <=> N-Carbamoylputrescine + Ammonia (R01416, EC 3.5.3.12). Catalysed by agmatine deiminase: 115742159.
- N-Carbamoylputrescine => Putrescine. N-Carbamoylputrescine + H2O <=> Putrescine + CO2 + Ammonia (R01152, EC 3.5.1.53). Catalysed by N-carbamoylputrescine amidase: 115735237.
- 4-Aminobutyraldehyde => 4-Aminobutanoate. 4-Aminobutyraldehyde + NADP+ + H2O <=> 4-Aminobutanoate + NADPH + H+ (R01986, EC 1.2.1.3). Catalysed by aldehyde dehydrogenase (NAD+): 115727074, 115729578, 115734465, 115734998, 115735301, 115736036, 115736493, 115741400, 115757508; aldehyde dehydrogenase family 7 member A1: 115747092.
- 4-Aminobutyraldehyde => 4-Aminobutanoate. 4-Aminobutyraldehyde + NAD+ + H2O <=> 4-Aminobutanoate + NADH + H+ (R02549, EC 1.2.1.3). Catalysed by aldehyde dehydrogenase (NAD+): 115727074, 115729578, 115734465, 115734998, 115735301, 115736036, 115736493, 115741400, 115757508; aldehyde dehydrogenase family 7 member A1: 115747092.
- Spermidine => 4-Aminobutyraldehyde. Spermidine + Oxygen + H2O <=> 1,3-Diaminopropane + 4-Aminobutyraldehyde + Hydrogen peroxide (R01914, EC 1.5.3.14). Catalysed by polyamine oxidase: 115753098.
- Spermine => Spermidine. Spermine + Oxygen + H2O <=> Spermidine + 3-Aminopropanal + Hydrogen peroxide (R09076, EC 1.5.3.16, 1.5.3.17). Catalysed by spermine oxidase: 115740675; polyamine oxidase: 115753098; polyamine oxidase: 115731360, 115745357.
- Spermidine => Putrescine. Spermidine + Oxygen + H2O <=> Putrescine + 3-Aminopropanal + Hydrogen peroxide (R09077, EC 1.5.3.17). Catalysed by polyamine oxidase: 115731360, 115745357.
- L-Glutamate 5-semialdehyde => L-Glutamate. L-Glutamate 5-semialdehyde + NAD+ + H2O <=> L-Glutamate + NADH + H+ (R00245, EC 1.2.1.88). Catalysed by 1-pyrroline-5-carboxylate dehydrogenase: 115741430.
- (S)-1-Pyrroline-5-carboxylate => L-Glutamate. (S)-1-Pyrroline-5-carboxylate + NAD+ + 2 H2O <=> L-Glutamate + NADH + H+ (R00707, EC 1.2.1.88). Catalysed by 1-pyrroline-5-carboxylate dehydrogenase: 115741430.
- L-Proline => Hydroxyproline. L-Proline + 2-Oxoglutarate + Oxygen <=> Hydroxyproline + Succinate + CO2 (R01252, EC 1.14.11.2). Catalysed by prolyl 4-hydroxylase: 115731041, 115736482, 115738739, 115741164, 115741309, 115742096, 115742676, 115744667, 115750554, 115757009, 115757464, 125312963.
- L-1-Pyrroline-3-hydroxy-5-carboxylate => Hydroxyproline. Hydroxyproline + NAD+ <=> L-1-Pyrroline-3-hydroxy-5-carboxylate + NADH + H+ (R03291, EC 1.5.1.2). Catalysed by pyrroline-5-carboxylate reductase: 115737667.
- L-1-Pyrroline-3-hydroxy-5-carboxylate => Hydroxyproline. Hydroxyproline + NADP+ <=> L-1-Pyrroline-3-hydroxy-5-carboxylate + NADPH + H+ (R03293, EC 1.5.1.2). Catalysed by pyrroline-5-carboxylate reductase: 115737667.
- L-4-Hydroxyglutamate semialdehyde => L-erythro-4-Hydroxyglutamate. L-erythro-4-Hydroxyglutamate + NADH + H+ <=> L-4-Hydroxyglutamate semialdehyde + NAD+ + H2O (R05051, EC 1.2.1.88). Catalysed by 1-pyrroline-5-carboxylate dehydrogenase: 115741430.
- L-erythro-4-Hydroxyglutamate => (4R)-4-Hydroxy-2-oxoglutarate. L-erythro-4-Hydroxyglutamate + 2-Oxoglutarate <=> (4R)-4-Hydroxy-2-oxoglutarate + L-Glutamate (R05052, EC 2.6.1.1). Catalysed by aspartate aminotransferase, chloroplastic: 115726367; aspartate aminotransferase, cytoplasmic: 115750104, 115753998, 115753999; aspartate aminotransferase, mitochondrial: 115733009, 115746900.
- L-1-Pyrroline-3-hydroxy-5-carboxylate => L-erythro-4-Hydroxyglutamate. L-1-Pyrroline-3-hydroxy-5-carboxylate + NAD+ + 2 H2O <=> L-erythro-4-Hydroxyglutamate + NADH + H+ (R04444, EC 1.2.1.88). Catalysed by 1-pyrroline-5-carboxylate dehydrogenase: 115741430.
- L-1-Pyrroline-3-hydroxy-5-carboxylate => L-erythro-4-Hydroxyglutamate. L-1-Pyrroline-3-hydroxy-5-carboxylate + NADP+ + 2 H2O <=> L-erythro-4-Hydroxyglutamate + NADPH + H+ (R04445, EC 1.2.1.88). Catalysed by 1-pyrroline-5-carboxylate dehydrogenase: 115741430.
- Peptide => L-Proline. Peptide + H2O <=> L-Proline + Peptide (R00135, EC 3.4.11.5). Catalysed by proline iminopeptidase: 115735777.

Modules complete in this genome:
- Proline biosynthesis, glutamate => proline (M00015)
- Proline degradation, proline => glutamate (M00970)
- Proline metabolism (M00972)
